Biosynthesis of unsaturated fatty acids - Actinomyces israelii
KEGG pathway air01040
Organism: Actinomyces israelii (Prokaryotes > Bacteria > Actinomycetota > Actinomyces)
Derived from the reference map by orthology, which does not show that the pathway is active here.
Class: Metabolism > Lipid metabolism

Reactions
* Palmitoyl-CoA => Hexadecanoic acid. Palmitoyl-CoA + H2O <=> CoA + Hexadecanoic acid (R01274, EC 3.1.2.2, 3.1.2.20, 3.1.2.-). Catalysed by acyl-CoA thioesterase I: NCTC12972_00271; acyl-CoA thioesterase II: tesB (NCTC12972_01237).
